L-lysine biosynthesis via DAP pathway in Sulfodiicoccus acidiphilus

Class: Amino-acid biosynthesis. Proteins placed by automatic annotation (unreviewed entries).

Sub-pathway: (S)-tetrahydrodipicolinate from L-aspartate
Step 1 of 4: aspartate kinase (EC 2.7.2.4). Genes: HS1genome_1061 (A0A348B3C0)
  L-aspartate + ATP = 4-phospho-L-aspartate + ADP [RHEA:23776]
